Organism: Cucurbita maxima. Proteins placed by automatic annotation (unreviewed entries).

Sub-pathway: GMP from XMP (L-Gln route)
Step 1 of 1: GMP synthase (glutamine-hydrolyzing) (EC 6.3.5.2). Genes: LOC111491012 (A0A6J1K223)
  XMP + L-glutamine + ATP + H2O = GMP + L-glutamate + AMP + diphosphate + 2 H(+) [RHEA:11680]

Pathway: GMP biosynthesis (purine metabolism) in Cucurbita maxima.
